Organism: Pyruvatibacter mobilis CGMCC 1.15125, genome GCF_012848855.1 (Alphaproteobacteria); 1 of 33 orthologous groups of one pathway present.

- Rpl7Ae, Ribosomal protein L7Ae (RNA K-turn-binding protein) (COG1358): HG718_RS13125 (WP_160587077.1, 239 aa)
Not found in this genome: RPP1A (COG2058), RPL13 (COG4352), RPL14A (COG2163), RPL15A (COG1632), RPL18A (COG1727), RPL19A (COG2147), RPL20A (COG2157), RPL21A (COG2139), RPL24A (COG2075), RPL30E (COG1911), RPL31A (COG2097), Rpl32e (COG1717), RPL34A (COG2174), Rpl35A (COG2451), RPL43A (COG1997), RPL37A (COG2126), RPL39 (COG2167), RPL40A (COG1552), RPL42A (COG1631), RPS3A (COG1890), RPS4A (COG1471), RPS6A (COG2125), RPS8A (COG2007), RPS17A (COG1383), RPS19A (COG2238), RPS24A (COG2004), RPS25 (COG4901), RPS26B (COG4830), RPS27ae (COG1998), RPS27A (COG2051), RPS28A (COG2053), RPS30 (COG4919)

Pathway or system: Archaeal ribosomal proteins.
